A KEGG organism pathway
Organism: Novosphingobium olei (Prokaryotes > Bacteria > Alphaproteobacteria > Novosphingobium)
Projected from a reference pathway through KEGG orthologs, so not all of it need apply to this organism.
Only part of this genome's gene assignments is listed here.

## Reactions
- Daidzin => Daidzein. Daidzin + H2O <=> Daidzein + beta-D-Glucose (R13051, EC 3.2.1.21). Catalysed by beta-glucosidase: NSDW_30020.
- Genistin => Genistein. Genistin + H2O <=> Genistein + beta-D-Glucose (R13052, EC 3.2.1.21). Catalysed by beta-glucosidase: NSDW_30020.
- Isoquercitrin => Quercetin. Isoquercitrin + H2O <=> Quercetin + beta-D-Glucose (R13065, EC 3.2.1.21). Catalysed by beta-glucosidase: NSDW_30020.
- Naringenin 7-O-beta-D-glucoside => Naringenin. Naringenin 7-O-beta-D-glucoside + H2O <=> Naringenin + beta-D-Glucose (R13081, EC 3.2.1.21). Catalysed by beta-glucosidase: NSDW_30020.

The pathway described above: Degradation of flavonoids - Novosphingobium olei
KEGG pathway nol00946
Class: Metabolism > Biosynthesis of other secondary metabolites
